Organism: Chitinophaga niabensis. Proteins placed by automatic annotation (unreviewed entries).

Sub-pathway: L-alanine and anthranilate from L-kynurenine
Step 1 of 1: kynureninase (EC 3.7.1.3). Genes: kynU (SAMN04488055_0900, A0A1N6DM39)
  L-kynurenine + H2O = anthranilate + L-alanine + H(+) [RHEA:16813]
  3-hydroxy-L-kynurenine + H2O = 3-hydroxyanthranilate + L-alanine + H(+) [RHEA:25143]

Pathway: L-kynurenine degradation (amino-acid degradation) in Chitinophaga niabensis.
